Legionella pneumophila subsp. pneumophila str. Philadelphia 1

Carbohydrate-active enzymes of this genome, by CAZy family (locus or protein name [GenBank protein]).
Taxonomy ID: 272624
Lineage: cellular organisms; Bacteria; Pseudomonadati; Pseudomonadota; Gammaproteobacteria; Legionellales; Legionellaceae; Legionella; Legionella pneumophila; Legionella pneumophila subsp. pneumophila
Glycoside Hydrolases (GH) in 22 proteins; GlycosylTransferases (GT) in 26 proteins; Carbohydrate Esterases (CE) in 2 proteins; Auxiliary Activitys (AA) in 1 proteins; Carbohydrate-Binding Modules (CBM) in 6 proteins

GH3 (2): lpg1191 [AAU27276.1]; lpg0885 [AAU26972.1]
GH5 (1): endoglucanase (CelA;lpg1918) [AAU27988.1]
GH13 (3): lpg1669 [AAU27749.1]; LPE509_00525 [AGH52616.1]; LPE509_01523 [AGH53614.1]
GH15 (1): lpg0422 (LegY) [AAU26519.1]
GH18 (2): endochitinase (ChiA;lpg1116) [AAU27202.1]; lpg2217 [AAU28282.1]
GH23 (1): LPE509_02550 [AGH54641.1]
GH23+CBM50+CBM50 (1): lpg1122 [AAU27208.1]
GH23+CBM50+CBM50+CBM50 (1): lpg1294 [AAU27377.1]
GH33 (1): lipid A Kdo hydrolase (KdhA;lpg2939) [AAU28985.1]
GH73 (1): lpg1224 [AAU27308.1]
GH102 (2): lpg1994 [AAU28063.1]; lpg2544 (MltA) [AAU28604.1]
GH103 (2): lpg1873 [AAU27946.1]; lpg2918 [AAU28964.1]
GHnc (4): lpg1410 [AAU27492.1]; LPE509_p00034 [AGH55371.1]; lpg1508 [AAU27590.1]; LPE509_01695 [AGH53786.1]
GT2 (6): lpg0821 [AAU26909.1]; lpg2478 [AAU28538.1]; lpg1406 [AAU27488.1]; lpg0775 (fragment) [AAU26864.1]; LPE509_02436 [AGH54527.1]; LPE509_02437 [AGH54528.1]
GT4 (2): lpg1632 [AAU27712.1]; lpg2900 (Capm2) [AAU28946.1]
GT9 (1): lpg2695 [AAU28753.1]
GT19 (2): lpg2945 (LpxB) [AAU28991.1]; lpg1371 (LpxB) [AAU27453.1]
GT28 (1): lpg0808 (MurG) [AAU26896.1]
GT30 (1): lpg2340 (KdtA) [AAU28402.1]
GT32 (1): UDP-Glc: protein α-glucosyltransferase (SetA;lpg1978) [AAU28047.1]
GT51 (2): lpg1664 [AAU27744.1]; lpg0925 (PonA) [AAU27012.1]
GT83 (1): LPE509_02582 [AGH54673.1]
GT88 (3): UDP-Glc: elongation factor glucosyltransferase (Lgt1;lpg1368) [AAU27450.1]; UDP-Glc: glucosyltransferase (Lgt3;LegC5;Lpg1488) [AAU27570.1]; UDP-Glc: glucosyltransferase (Lgt2;LegC8;lpg2862) [AAU28909.1]
GT119 (4): lpg2615 (FtsW) [AAU28673.1]; LPE509_00420 [AGH52511.1]; lpg1374 (RodA) [AAU27456.1]; LPE509_01829 [AGH53920.1]
GT121 (2): lpg0822 [AAU26910.1]; LPE509_02395 [AGH54486.1]
CE4 (1): lpg1637 [AAU27717.1]
CE11 (1): lpg2608 (LpxC) [AAU28666.1]
AA10+CBM73 (1): LPE509_03029 [AGH55120.1]
CBM50 (3): LPE509_00442 [AGH52533.1]; LPE509_01925 [AGH54016.1]; LPE509_00326 [AGH52417.1]